One subsystem of Path2Models BMID000000141282, a genome-scale metabolic model of Neosartorya fischeri (strain ATCC 1020 / DSM 3700 / FGSC A1164 / NRRL 181): 10 reactions and 18 genes.
The model assigns no subsystems; reactions are grouped by the KEGG pathway of their KEGG reaction, so a group may be only a fragment of its pathway. Arrows are two-way because the pipeline did not curate directions.

1. R05916_c, EC 2.4.1.198
   UDP + MNXM9315 <-> UDP-N-acetyl-alpha-D-glucosamine(2-) + a 1-phosphatidyl-1D-myo-inositol  (intracellular)
   Genes: NFIA_021610 or NFIA_067430 or NFIA_040300 or NFIA_064000 or pigc or NFIA_008430

2. MNXR16366_i, EC 3.5.1.89
   H2O + MNXM9315 <-> acetate + MNXM7902  (intracellular)
   Genes: NFIA_074660

3. R05918_c, EC 2.3.-.-
   CoA + MNXM9282 <-> MNXM7902 + palmitoyl-CoA  (intracellular)
   Genes: gwt1

4. R05919_c
   Dolichyl phosphate + MNXM9293 <-> Dolichyl phosphate D-mannose + MNXM9282  (intracellular)
   Genes: NFIA_114010

5. R05922_c, EC 2.4.1.-
   Dolichyl phosphate D-mannose + MNXM9301 <-> MNXM7903 + Dolichyl phosphate  (intracellular)
   Genes: gpi10

6. MNXR60657_i
   sn-glycero-3-phosphoethanolamine zwitterion + MNXM7903 <-> MNXM13348 + 1,2-diacyl-sn-glycerol  (intracellular)
   Genes: NFIA_033370 or NFIA_050820

7. MNXR59964_i, EC 2.7.-.-
   1,2-diacyl-sn-glycerol + MNXM9300 <-> sn-glycero-3-phosphoethanolamine zwitterion + MNXM9293  (intracellular)
   Genes: NFIA_029420 or NFIA_057840

8. MNXR59966_i, EC 2.7.-.-
   sn-glycero-3-phosphoethanolamine zwitterion + MNXM9331 <-> MNXM13363 + 1,2-diacyl-sn-glycerol  (intracellular)
   Genes: NFIA_023510 or las21

9. MNXR36357_i
   Dolichyl phosphate + MNXM9266 <-> Dolichyl phosphate D-mannose + MNXM7903  (intracellular)
   Genes: smp3

10. MNXR36237_i, EC 2.4.1.-
   Dolichyl phosphate + MNXM9301 <-> Dolichyl phosphate D-mannose + MNXM9300  (intracellular)
   Genes: NFIA_011280

Subsystem: Glycosylphosphatidylinositol(GPI)-anchor biosynthesis